Organism: Marinobacter panjinensis. Proteins placed by automatic annotation (unreviewed entries).

Other members. Genes: nirB (FDP08_13600, A0A4U6R681)

Pathway: nitrate reduction (assimilation) (nitrogen metabolism) in Marinobacter panjinensis.
